Pentose and glucuronate interconversions in Mesorhizobium ciceri biovar biserrulae WSM1271
Subsystem of EMBL GEMs Mesorhizobium ciceri biovar biserrulae WSM1271, a genome-scale metabolic model of Mesorhizobium ciceri biovar biserrulae WSM1271. It holds 3 reactions and 3 genes.
The model file names no subsystems; reactions are grouped by the subsystem or pathway that their identifiers have in BiGG, VMH, KEGG or MetaCyc, so a group may be only a fragment of its pathway.

reaction | equation | compartment | EC | gene rule | PMID
Ribitol transport in via proton symporter | H+ [extracellular space] + Ribitol [extracellular space] -> H+ [cytosol] + Ribitol [cytosol] | several | - | - | -
Ribitol dehydrogenase | Nicotinamide adenine dinucleotide + Ribitol <-> H+ + Nicotinamide adenine dinucleotide - reduced + D-Ribulose | cytosol | 1.1.1.56 | YP_004142093.1 | -
RBK Dr | ATP + D-Ribulose -> ADP + H+ + D-Ribulose 5-phosphate | cytosol | 2.7.1.16, 2.7.1.47 | YP_004139774.1 or YP_004142094.1 | -

Genes: YP_004139774.1, YP_004142094.1, YP_004142093.1